MapMan bin: RNA processing > organelle machinery > RNA modification > tRNA maturation
Species: Spirodela polyrhiza
Database: MapMan bin assignment (MapMan store resource 545)
Identifier: 16.6.2.1
Parent bin: RNA processing > organelle machinery > RNA modification
Child terms with annotated genes: RNA processing > organelle machinery > RNA modification > tRNA maturation > MnmA pathway (1); RNA processing > organelle machinery > RNA modification > tRNA maturation > GTPase (TrmE) (1)

RNA processing > organelle machinery > RNA modification > tRNA maturation > MnmA pathway (1):
spipo3g0096600

RNA processing > organelle machinery > RNA modification > tRNA maturation > GTPase (TrmE) (1):
- spipo15g0008800
